Organism: Peribacillus glennii. Proteins placed by automatic annotation (unreviewed entries).

Member: glucose-1-phosphate adenylyltransferase (EC 2.7.7.27). Genes: glgC (D0466_02050, A0A372LEI4)
  alpha-D-glucose 1-phosphate + ATP + H(+) = ADP-alpha-D-glucose + diphosphate [RHEA:12120]
Member: starch synthase (EC 2.4.1.21). Genes: glgA (D0466_02040, A0A372LF74)
  [(1->4)-alpha-D-glucosyl](n) + ADP-alpha-D-glucose = [(1->4)-alpha-D-glucosyl](n+1) + ADP + H(+) [RHEA:18189]
Other members. Genes: glgB (D0466_02055, A0A372LIA2)

Pathway: glycogen biosynthesis (glycan biosynthesis) in Peribacillus glennii.
